One subsystem of EMBL GEMs Prevotella scopos JCM 17725 W2052, a genome-scale metabolic model of Prevotella scopos JCM 17725 W2052: 5 reactions and 4 genes.
The model file names no subsystems; reactions are grouped by the subsystem or pathway that their identifiers have in BiGG, VMH, KEGG or MetaCyc, so a group may be only a fragment of its pathway.

reaction | equation | compartment | EC | gene rule | PMID
Histidase r | L-Histidine -> Ammonium + Urocanate | cytosol | 4.3.1.3 | WP_025838603.1 | -
Urocanase | H2O + Urocanate -> 4-Imidazolone-5-propanoate | cytosol | 4.2.1.49 | WP_025838605.1 | -
Imidazolonepropionase | H2O + 4-Imidazolone-5-propanoate -> H+ + N-Formimidoyl-L-glutamate | cytosol | 3.5.2.7 | WP_065368040.1 | -
N-Formyl-L-glutamate amidohydrolase | H2O + N-Formyl-L-glutamate -> Formate + L-Glutamate + 2 H+ | cytosol | 3.5.1.68 | - | -
Phosphoribosylpyrophosphate synthetase | ATP + Alpha-D-Ribose 5-phosphate <-> AMP + H+ + 5-Phospho-alpha-D-ribose 1-diphosphate | cytosol | 2.7.6.1 | WP_025839691.1 | -

Subsystem: Histidine metabolism